Mismatch repair - Phocoenobacter skyensis
KEGG pathway psky03430
Organism: Phocoenobacter skyensis (Prokaryotes > Bacteria > other Gammaproteobacteria > Phocoenobacter)
The steps and any description are KEGG's general ones. This genome's genes are matched to them by orthology.
Class: Genetic Information Processing > Replication and repair

Genes
* A6B44_08665: DNA mismatch repair protein MutS [K03555]
* A6B44_00345: DNA mismatch repair protein MutL [K03572]
* A6B44_02450: DNA mismatch repair endonuclease MutH [K03573]
* A6B44_09215: DNA helicase II [K03657; EC 5.6.2.4]
* A6B44_04665: exodeoxyribonuclease I [K01141; EC 3.1.11.1]
* A6B44_04330: exodeoxyribonuclease VII large subunit [K03601; EC 3.1.11.6]
* A6B44_02350: exodeoxyribonuclease VII small subunit [K03602; EC 3.1.11.6]
* A6B44_06305: single-stranded-DNA-specific exonuclease RecJ [K07462; EC 3.1.-.-]
* A6B44_06805: single-stranded DNA-binding protein [K03111]
* A6B44_06520: DNA polymerase III subunit alpha [K02337; EC 2.7.7.7]
* A6B44_08685: DNA polymerase III subunit beta [K02338; EC 2.7.7.7]
* A6B44_05995: DNA polymerase III subunit gamma/tau [K02343; EC 2.7.7.7]
* A6B44_00465: DNA polymerase III subunit delta [K02340; EC 2.7.7.7]
* A6B44_07410: DNA polymerase III subunit delta' [K02341; EC 2.7.7.7]
* A6B44_00975: DNA polymerase III subunit epsilon [K02342; EC 2.7.7.7]
* A6B44_09575: DNA polymerase III subunit epsilon [K02342; EC 2.7.7.7]
* A6B44_07575: DNA polymerase III subunit chi [K02339; EC 2.7.7.7]
* A6B44_01455: DNA polymerase III subunit psi [K02344; EC 2.7.7.7]
* ligA (A6B44_07355): DNA ligase (NAD(+)) LigA [K01972; EC 6.5.1.2]
* A6B44_02665: DNA adenine methylase [K06223; EC 2.1.1.72]
